AGORA2 Eggerthella lenta MR1n12: Xenobiotics metabolism
Organism: Eggerthella lenta MR1n12
17 reactions and 16 genes.

reaction | equation | compartment | EC | gene rule | PMID
APOR: alcophosphamide:NAD+ oxidoreductase | Aldophosphamide + H+ + NADH <-> Alcophosphamide + NAD+ | cytosol | - | Eggerthella_lenta_MR1n12.CDS.2296_CDS or Eggerthella_lenta_MR1n12.CDS.2296 | -
CBZALDDH: 2-carboxybenzaldehyde dehydrogenase | H2O + NAD+ + o-Formylbenzoic acid <-> 2 H+ + NADH + Phthalate | cytosol | - | Eggerthella_lenta_MR1n12.CDS.2884_CDS or Eggerthella_lenta_MR1n12.CDS.2884 | -
CLPOR: cis-3-Chloro-2-propene-1-ol:NAD+ oxidoreductase | cis-3-Chloro-2-propene-1-ol + NAD+ <-> cis-3-Chloroallyl aldehyde + H+ + NADH | cytosol | - | Eggerthella_lenta_MR1n12.CDS.2296_CDS or Eggerthella_lenta_MR1n12.CDS.2296 | -
DOFCAH: 5-deoxy-5-fluorocytidine aminohydrolase | 5-Deoxy-5-fluorocytidine + H2O + H+ <-> 5-Deoxy-5-fluorouridine + Ammonium | cytosol | - | Eggerthella_lenta_MR1n12.CDS.1996 or Eggerthella_lenta_MR1n12.CDS.1996_CDS | -
FALDOR: formaldehyde:NAD+ oxidoreductase (mycothiol-formylating) | formaldehyde + Mycothiol + NAD+ <-> H+ + NADH + S-Formylmycothiol | cytosol | - | Eggerthella_lenta_MR1n12.CDS.2884_CDS or Eggerthella_lenta_MR1n12.CDS.2884 | -
FUMNPRT: 5-fluorouridine monophosphate:diphosphate phospho-alpha-D-ribosyl-transferase | 5-Fluorouracil + H+ + 5-Phospho-alpha-D-ribose 1-diphosphate <-> 5-Fluorouridine monophosphate + Diphosphate | cytosol | - | Eggerthella_lenta_MR1n12.CDS.3195_CDS or Eggerthella_lenta_MR1n12.CDS.3195 or Eggerthella_lenta_MR1n12.CDS.1539_CDS or Eggerthella_lenta_MR1n12.CDS.1539 | -
GEMPPT: ATP:guanidinoethyyl-methyl-phosphate phosphotransferase | ATP + Guanidinoethyl methyl phosphate <-> ADP + H+ + N-Phosphoguanidinoethyl methyl phosphate | cytosol | - | Eggerthella_lenta_MR1n12.CDS.1534_CDS or Eggerthella_lenta_MR1n12.CDS.1534 | -
HMR_7038: Trichloroethanol:NAD+ Oxidoreductase | Chloral Hydrate + H+ + NADH -> Trichloroethanol + H2O + NAD+ | cytosol | 1.1.1.1 | Eggerthella_lenta_MR1n12.CDS.2296_CDS or Eggerthella_lenta_MR1n12.CDS.2296 | -
HMSALDOR: 4-Hydroxymethylsalicylaldehyde: NAD+ Oxidoreductase | 2-Hydroxy-4-hydroxymethyl-benzaldehyde + H2O + NAD+ <-> 4-Hydroxymethylsalicylate + 2 H+ + NADH | cytosol | - | Eggerthella_lenta_MR1n12.CDS.2884 or Eggerthella_lenta_MR1n12.CDS.2884_CDS | -
HNALDOR: 1-Hydroxy-2-naphthaldehyde: NAD+ Oxidoreductase | 1-Hydroxy-2-naphthaldehyde + H2O + NAD+ <-> 1-Hydroxy-2-naphthoate + 2 H+ + NADH | cytosol | - | Eggerthella_lenta_MR1n12.CDS.2884_CDS or Eggerthella_lenta_MR1n12.CDS.2884 | -
HPTHOOR: 4-hydroxy-5-phenyltetrahydro-1,3-oxazin-2-one:NAD+ oxidoreductase | 4-Hydroxy-5-phenyltetrahydro-1,3-oxazin-2-one + NAD+ <-> 5-Phenyl-1,3-oxazinane-2,4-dione + H+ + NADH | cytosol | - | Eggerthella_lenta_MR1n12.CDS.2296 or Eggerthella_lenta_MR1n12.CDS.2296_CDS | -
MSALDOR: 3-Methylsalicylaldehyde: NAD+ Oxidoreductase | H2O + 2-Hydroxy-3-methylbenzaldehyde + NAD+ <-> 3-Methylsalicylate + 2 H+ + NADH | cytosol | - | Eggerthella_lenta_MR1n12.CDS.2884_CDS or Eggerthella_lenta_MR1n12.CDS.2884 | -
NPTHALDOR: 1-Naphthaldehyde: NAD+ Oxidoreductase | 1-Naphthaldehyde + H2O + NAD+ <-> alpha-Naphthoic acid + 2 H+ + NADH | cytosol | - | Eggerthella_lenta_MR1n12.CDS.2884_CDS or Eggerthella_lenta_MR1n12.CDS.2884 | -
NPTHLTOR: 2-Naphthaldehyde: NAD+ Oxidoreductase | 2-Naphthaldehyde + H2O + NAD+ <-> beta-Naphthoic acid + 2 H+ + NADH | cytosol | - | Eggerthella_lenta_MR1n12.CDS.2884 or Eggerthella_lenta_MR1n12.CDS.2884_CDS | -
PPDMCOR: 2-phenyl-1,3-propanediol monocarbamate:NAD+ oxidoreductase | 2-Phenyl-1,3-propanediol monocarbamate + NAD+ <-> 3-Carbamoyl-2-phenylpropionaldehyde + H+ + NADH | cytosol | - | Eggerthella_lenta_MR1n12.CDS.2296 or Eggerthella_lenta_MR1n12.CDS.2296_CDS | -
TCLPOR: trans-3-Chloro-2-propene-1-ol:NAD+ oxidoreductase | NAD+ + trans-3-Chloro-2-propene-1-ol <-> H+ + NADH + trans-3-Chloroallyl aldehyde | cytosol | - | Eggerthella_lenta_MR1n12.CDS.2296 or Eggerthella_lenta_MR1n12.CDS.2296_CDS | -
VMCNPT: ATP:viomycin O-phosphotransferase | ATP + Viomycin <-> ADP + H+ + O-Phosphoviomycin | cytosol | - | Eggerthella_lenta_MR1n12.CDS.174 or Eggerthella_lenta_MR1n12.CDS.173 or Eggerthella_lenta_MR1n12.CDS.173_CDS or Eggerthella_lenta_MR1n12.CDS.174_CDS | -